Pathway: Human T-cell leukemia virus 1 infection - Cervus canadensis (wapiti)
KEGG pathway ccad05166
Organism: Cervus canadensis (wapiti) (Eukaryotes > Animals > Mammals > Artiodactyla)
Projected from a reference pathway through KEGG orthologs, so not all of it need apply to this organism.
Class: Human Diseases > Infectious disease: viral

[Interactions and regulation (reference wiring, genes placed by orthology)]
MYC induces expression of CCND2.
ITGAL/ITGB2 binds ICAM1.
ICAM1 activates HRAS group (HRAS, KRAS, NRAS, 122446047 [KRAS]).
HRAS group activates MAP2K1 group (MAP2K1, 122440231 [MAP2K2], 122440910 [MAP2K2], 122446062 [MAP2K2]).
MAP2K1 group activates MAPK3/MAPK1/122447261 [ERK].
ICAM1 binds ITGAL/ITGB2.
CALR/122445490 [CALR] indirectly activates Calcium cation.
Calcium cation activates PPP3CA group (PPP3CA, PPP3CC, PPP3CB, PPP3R2, PPP3R1).
PPP3CA group activates NFATC1 group (NFATC1, NFATC2, NFATC3, NFATC4) by dephosphorylation.
NFATC1 group induces expression of IL2.
CANX indirectly activates Calcium cation.
IL2RB/IL2RG/122423666 [IL2RB] activates JAK1/JAK3.
JAK1/JAK3 activates 122441616 [STAT5A]/122441627 [STAT5B] by phosphorylation.
122441616 [STAT5A]/122441627 [STAT5B] induces expression of IL2.
122443968 [B2M]/122443970 [B2M] binds 122429593 [MHC1] group (122429593 [MHC1], 122429603 [MHC1], 122429624 [MHC1], 122429686 [MHC1], 122429691 [MHC1], 122440005 [MHC1], 122440883 [MHC1]).
FDPS indirectly activates HRAS group.
CDKN2B inhibits the complex of CDK4 + CCND1/CCND2/CCND3.
The complex of CDK4 + CCND1/CCND2/CCND3 phosphorylates RB1.
RB1 dissociates from E2F1/E2F2/E2F3.
MAD1L1 activates the complex of BUB1B + MAD2L1 + BUB3.
MAD2L1 inhibits CDC20.
BUB1B inhibits JUN.
JUN induces expression of MMP7.
ANAPC1 group (ANAPC1, ANAPC2, CDC27, ANAPC4, ANAPC5, CDC16, ANAPC7, CDC23, ANAPC10, ANAPC11, CDC26, ANAPC13, ANAPC15, ANAPC16, 122442597 [APC13]) inhibits PTTG1/122432455 [PTTG]/122444763 [PTTG] and CCNB2 by ubiquitination.
PTTG1/122432455 [PTTG]/122444763 [PTTG] inhibits ESPL1.
ATM/ATR activates CHEK1/CHEK2 by phosphorylation.
CHEK1/CHEK2 activates TP53 by phosphorylation.
TP53 induces expression of CDKN1A.
CDKN1A inhibits the complex of CCNA2 group (CCNA2, CCNA1, CCNE1, CCNE2) + CDK2.
The complex of CCNA2 group + CDK2 phosphorylates RB1.
122452871 [CDKN2A] inhibits the complex of CDK4 + CCND1/CCND2/CCND3.
TNF activates TNFRSF1A.
TNFRSF1A indirectly activates MAP3K1 and MAP3K3.
MAP3K3 activates the complex of IKBKB + IKBKG + CHUK by phosphorylation.
The complex of IKBKB + IKBKG + CHUK phosphorylates NFKBIA.
NFKBIA dissociates from NFKB1/RELA.
NFKB1/RELA induces expression of IL2, IL2RA, IL15, IL15RA, IL6, CSF2, LTA, BCL2L1/122441342 [BCL2L1]/122449331 [BCL2L1] and XIAP.
MAP3K1 activates MAP2K4/122428005 [MAP2K4] by phosphorylation.
MAP2K4/122428005 [MAP2K4] activates MAPK10/MAPK9/MAPK8 by phosphorylation.
MAPK10/MAPK9/MAPK8 activates JUN by phosphorylation.
IL1R1/IL1R2 indirectly activates MAP3K3.
122444227 [TRAV] indirectly activates MAP3K3.
PIK3R3 group (PIK3R3, PIK3R2, PIK3R1, PIK3CA, PIK3CD, 122445271 [PIK3CA_B_D]) activates Phosphatidylinositol-3,4,5-trisphosphate.
Phosphatidylinositol-3,4,5-trisphosphate activates AKT2/AKT3/AKT1.
AKT2/AKT3/AKT1 indirectly activates JUN and the complex of IKBKB + IKBKG + CHUK.
DLG1 activates PTEN.
PTEN inhibits Phosphatidylinositol-3,4,5-trisphosphate.
CD3D/CD3E/CD3G indirectly activates MAP3K3.
LTBR indirectly activates MAP3K14.
MAP3K14 activates CHUK by phosphorylation.
CHUK activates RELB/NFKB2.
RELB/NFKB2 induces expression of IL2, IL2RA, IL15, IL15RA, IL6, CSF2, LTA, BCL2L1/122441342 [BCL2L1]/122449331 [BCL2L1] and XIAP.
CD40 indirectly activates MAP3K14.
TNFRSF13C indirectly activates MAP3K14.
IKBKG activates CHUK.
TGFB1/TGFB2/TGFB3 activates TGFBR1/TGFBR2.
TGFBR1/TGFBR2 activates SMAD2/SMAD3 by phosphorylation.
ADCY1 group (ADCY1, ADCY2, ADCY3, ADCY4, ADCY5, ADCY6, ADCY7, ADCY8, ADCY9) activates 3',5'-Cyclic AMP.
3',5'-Cyclic AMP activates PRKACB/PRKACA.
PRKACB/PRKACA activates CREB1 group (CREB1, CREB3L4, CREB3L2, CREB3L3, CREB3L1, CREB3, ATF2, ATF4, CREB5, ATF6B, 122444829 [ATF4]) by phosphorylation.
CREB1 group induces expression of CCND1.
NFYB induces expression of 122429106 [MHC2] group (122429106 [MHC2], 122429360 [MHC2], 122429361 [MHC2], 122429363 [MHC2], 122429364 [MHC2], 122429365 [MHC2], 122429366 [MHC2], 122429367 [MHC2], 122429558 [MHC2], 122429640 [MHC2], 122429717 [MHC2], 122429718 [MHC2], 122429860 [MHC2], 122429902 [MHC2], 122429972 [MHC2], 122429976 [MHC2], 122429977 [MHC2], 122429978 [MHC2]).
The complex of SRF + ELK4 group (ELK4, ELK1, SPI1, ETS1, ETS2) induces expression of FOS, EGR1, FOSL1 and EGR2.
TCF3 induces expression of POLB, LCK, BAX and CDKN2C/122449984 [CDKN2C].
MYC induces expression of TERT.

[Genes]
FDPS (122432465): farnesyl pyrophosphate synthase isoform X1 [K00787; EC 2.5.1.1, 2.5.1.10]
PIK3CA (122444906): phosphatidylinositol 4,5-bisphosphate 3-kinase catalytic subunit alpha isoform [K00922; EC 2.7.1.153]
122445271: phosphatidylinositol 4 [K00922; EC 2.7.1.153]
PIK3CD (122451688): phosphatidylinositol 4,5-bisphosphate 3-kinase catalytic subunit delta isoform isoform X1 [K00922; EC 2.7.1.153]
PTEN (122446193): phosphatidylinositol 3,4,5-trisphosphate 3-phosphatase and dual-specificity protein phosphatase PTEN isoform X1 [K01110; EC 3.1.3.16, 3.1.3.48, 3.1.3.67]
MMP7 (122449908): matrilysin [K01397; EC 3.4.24.23]
CDK4 (122427215): cyclin-dependent kinase 4 [K02089; EC 2.7.11.22]
BAX (122421035): apoptosis regulator BAX isoform X1 [K02159]
BUB3 (122446172): mitotic checkpoint protein BUB3 isoform X1 [K02180]
CDK2 (122427513): cyclin-dependent kinase 2 isoform X1 [K02206; EC 2.7.11.22]
CHEK1 (122430784): serine/threonine-protein kinase Chk1 isoform X1 [K02216; EC 2.7.11.1]
POLB (122432634): DNA polymerase beta isoform X1 [K02330; EC 2.7.7.7, 4.2.99.-]
ESPL1 (122427561): separin isoform X1 [K02365; EC 3.4.22.49]
MAD2L1 (122422382): LOW QUALITY PROTEIN: mitotic spindle assembly checkpoint protein MAD2A [K02537]
NFKB1 (122422050): nuclear factor NF-kappa-B p105 subunit isoform X1 [K02580]
PIK3R3 (122437038): phosphatidylinositol 3-kinase regulatory subunit gamma isoform X1 [K02649]
PIK3R2 (122440740): LOW QUALITY PROTEIN: phosphatidylinositol 3-kinase regulatory subunit beta [K02649]
PIK3R1 (122454626): phosphatidylinositol 3-kinase regulatory subunit alpha isoform X1 [K02649]
ETS1 (122431322): protein C-ets-1 isoform X1 [K02678]
HRAS (122430591): GTPase HRas isoform X1 [K02833]
TBP (122433893): TATA-box-binding protein [K03120]
TBPL1 (122433933): TATA box-binding protein-like 1 [K03120]
122442605: TATA-box-binding protein-like [K03120]
TBPL2 (122444309): TATA box-binding protein-like 2 [K03120]
TNF (122430072): tumor necrosis factor [K03156]
TNFRSF1A (122423229): tumor necrosis factor receptor superfamily member 1A isoform X1 [K03158]
LTBR (122423231): tumor necrosis factor receptor superfamily member 3 [K03159]
CD40 (122448626): tumor necrosis factor receptor superfamily member 5 isoform X1 [K03160]
ANAPC1 (122441326): anaphase-promoting complex subunit 1 isoform X1 [K03348]
ANAPC2 (122442397): anaphase-promoting complex subunit 2 isoform X1 [K03349]
CDC27 (122439971): cell division cycle protein 27 homolog isoform X1 [K03350]
ANAPC4 (122422244): anaphase-promoting complex subunit 4 [K03351]
ANAPC5 (122423791): anaphase-promoting complex subunit 5 [K03352]
CDC16 (122447133): cell division cycle protein 16 homolog [K03353]
ANAPC7 (122423691): anaphase-promoting complex subunit 7 isoform X1 [K03354]
CDC23 (122439879): cell division cycle protein 23 homolog isoform X1 [K03355]
ANAPC10 (122452027): anaphase-promoting complex subunit 10 isoform X1 [K03357]
ANAPC11 (122438561): anaphase-promoting complex subunit 11 [K03358]
CDC26 (122431915): anaphase-promoting complex subunit CDC26 isoform X1 [K03359]
CDC20 (122437099): cell division cycle protein 20 homolog [K03363]
PRKACB (122436774): cAMP-dependent protein kinase catalytic subunit beta isoform X1 [K04345; EC 2.7.11.11]
PRKACA (122440547): cAMP-dependent protein kinase catalytic subunit alpha [K04345; EC 2.7.11.11]
PPP3CA (122422203): serine/threonine-protein phosphatase 2B catalytic subunit alpha isoform isoform X1 [K04348; EC 3.1.3.16]
PPP3CC (122431708): serine/threonine-protein phosphatase 2B catalytic subunit gamma isoform isoform X1 [K04348; EC 3.1.3.16]
PPP3CB (122446399): serine/threonine-protein phosphatase 2B catalytic subunit beta isoform isoform X1 [K04348; EC 3.1.3.16]
MAP2K1 (122443062): dual specificity mitogen-activated protein kinase kinase 1 isoform X1 [K04368; EC 2.7.12.2]
122440231: dual specificity mitogen-activated protein kinase kinase 2-like [K04369; EC 2.7.12.2]
122440910: dual specificity mitogen-activated protein kinase kinase 2-like [K04369; EC 2.7.12.2]
122446062: LOW QUALITY PROTEIN: dual specificity mitogen-activated protein kinase kinase 2-like [K04369; EC 2.7.12.2]
MAPK3 (122433033): mitogen-activated protein kinase 3 [K04371; EC 2.7.11.24]
122447261: mitogen-activated protein kinase 1-like [K04371; EC 2.7.11.24]
MAPK1 (122455309): mitogen-activated protein kinase 1 [K04371; EC 2.7.11.24]
ATF4 (122423084): cyclic AMP-dependent transcription factor ATF-4 [K04374]
122444829: cyclic AMP-dependent transcription factor ATF-4 [K04374]
ELK1 (122434868): ETS domain-containing protein Elk-1 [K04375]
ELK4 (122451946): ETS domain-containing protein Elk-4 [K04376]
MYC (122451212): myc proto-oncogene protein [K04377]
SRF (122429143): serum response factor [K04378]
FOS (122443873): proto-oncogene C-Fos [K04379]
IL1R1 (122441438): interleukin-1 receptor type 1 isoform X1 [K04386]
IL1R2 (122441437): interleukin-1 receptor type 2 [K04387]
TGFBR2 (122424266): TGF-beta receptor type-2 [K04388; EC 2.7.11.30]
MAP3K1 (122454236): mitogen-activated protein kinase kinase kinase 1 isoform X1 [K04416; EC 2.7.11.25]
MAP3K3 (122439701): mitogen-activated protein kinase kinase kinase 3 isoform X1 [K04421; EC 2.7.11.25]
122428005: dual specificity mitogen-activated protein kinase kinase 4-like [K04430; EC 2.7.12.2]
MAP2K4 (122445001): dual specificity mitogen-activated protein kinase kinase 4 isoform X1 [K04430; EC 2.7.12.2]
MAPK10 (122428339): mitogen-activated protein kinase 10 isoform X1 [K04440; EC 2.7.11.24]
MAPK9 (122440572): mitogen-activated protein kinase 9 isoform X1 [K04440; EC 2.7.11.24]
MAPK8 (122446321): mitogen-activated protein kinase 8 isoform X1 [K04440; EC 2.7.11.24]
NFATC1 (122425388): nuclear factor of activated T-cells, cytoplasmic 1 isoform X1 [K04446]
JUN (122436906): transcription factor AP-1 [K04448]
ATF2 (122453548): cyclic AMP-dependent transcription factor ATF-2 isoform X1 [K04450]
TP53 (122445826): cellular tumor antigen P53 [K04451]
AKT2 (122420500): RAC-beta serine/threonine-protein kinase [K04456; EC 2.7.11.1]
AKT3 (122452448): RAC-gamma serine/threonine-protein kinase isoform X1 [K04456; EC 2.7.11.1]
AKT1 (122455107): RAC-alpha serine/threonine-protein kinase [K04456; EC 2.7.11.1]
MAP3K14 (122440265): mitogen-activated protein kinase kinase kinase 14 [K04466; EC 2.7.11.25]
CHUK (122446045): inhibitor of nuclear factor kappa-B kinase subunit alpha isoform X1 [K04467; EC 2.7.11.10]
NFKB2 (122445978): nuclear factor NF-kappa-B p100 subunit isoform X1 [K04469]
EP300 (122423237): histone acetyltransferase p300 isoform X1 [K04498; EC 2.3.1.48]
CREBBP (122432734): CREB-binding protein [K04498; EC 2.3.1.48]
SMAD2 (122425874): mothers against decapentaplegic homolog 2 [K04500]
SMAD4 (122425381): mothers against decapentaplegic homolog 4 [K04501]
FOSL1 (122431217): fos-related antigen 1 [K04502]
CCND1 (122430666): G1/S-specific cyclin-D1 isoform X1 [K04503]
122441342: bcl-2-like protein 1 [K04570]
BCL2L1 (122448845): bcl-2-like protein 1 [K04570]
122449331: bcl-2-like protein 1 [K04570]
TGFBR1 (122453210): TGF-beta receptor type-1 isoform X1 [K04674; EC 2.7.11.30]
CDKN2B (122452872): cyclin-dependent kinase 4 inhibitor B [K04685]
XIAP (122434599): E3 ubiquitin-protein ligase XIAP [K04725; EC 2.3.2.27]
ATM (122450584): serine-protein kinase ATM isoform X1 [K04728; EC 2.7.11.1]
NFKBIA (122455294): NF-kappa-B inhibitor alpha [K04734]
RELA (122430633): transcription factor p65 isoform X1 [K04735]
IL2RA (122448159): interleukin-2 receptor subunit alpha [K05068]
IL2RB (122423665): interleukin-2 receptor subunit beta isoform X1 [K05069]
122423666: interleukin-2 receptor subunit beta-like [K05069]
IL2RG (122434652): cytokine receptor common subunit gamma [K05070]
IL15RA (122448518): interleukin-15 receptor subunit alpha isoform X1 [K05074]
TNFRSF13C (122423744): tumor necrosis factor receptor superfamily member 13C isoform X1 [K05151]
IL6 (122438196): interleukin-6 [K05405]
CSF2 (122439279): granulocyte-macrophage colony-stimulating factor [K05427]
IL2 (122453281): interleukin-2 [K05429]
IL15 (122452190): interleukin-15 [K05433]
LTA (122430073): lymphotoxin-alpha [K05468]
ITGAL (122433358): integrin alpha-L isoform X1 [K05718]
TSPO (122423296): translocator protein [K05770]
LCK (122426634): tyrosine-protein kinase Lck [K05856; EC 2.7.10.2]
VDAC1 (122439923): voltage-dependent anion-selective channel protein 1 [K05862]
SLC25A4 (122432310): ADP/ATP translocase 1 [K05863]
SLC25A6 (122434361): ADP/ATP translocase 3 [K05863]
SLC25A5 (122435311): ADP/ATP translocase 2 [K05863]
SLC25A31 (122455040): ADP/ATP translocase 4 [K05863]
CREB1 (122426833): cyclic AMP-responsive element-binding protein 1 isoform X1 [K05870]
KAT2A (122441664): histone acetyltransferase KAT2A isoform X1 [K06062; EC 2.3.1.48]
KAT2B (122445530): histone acetyltransferase KAT2B isoform X1 [K06062; EC 2.3.1.48]
PPP3R2 (122431959): calcineurin subunit B type 2 [K06268]
PPP3R1 (122441856): calcineurin subunit B type 1 [K06268]
TLN2 (122443528): talin-2 isoform X1 [K06271]
TLN1 (122452819): talin-1 [K06271]
CD3D (122450232): T-cell surface glycoprotein CD3 delta chain [K06450]
CD3E (122450228): T-cell surface glycoprotein CD3 epsilon chain [K06451]
CD3G (122450336): T-cell surface glycoprotein CD3 gamma chain [K06452]
CD4 (122423969): T-cell surface glycoprotein CD4 isoform X1 [K06454]
ITGB2 (122445429): integrin beta-2 [K06464]
ICAM1 (122440432): intercellular adhesion molecule 1 [K06490]
RB1 (122447603): retinoblastoma-associated protein isoform X1 [K06618]
E2F3 (122429389): transcription factor E2F3 isoform X1 [K06620]
122452871: cyclin-dependent kinase inhibitor 2A [K06621]
CDKN2C (122436995): cyclin-dependent kinase 4 inhibitor C [K06622]
122449984: cyclin-dependent kinase inhibitor 2C [K06622]
CDKN1A (122429747): cyclin-dependent kinase inhibitor 1 [K06625]
CCNE1 (122421575): G1/S-specific cyclin-E1 isoform X1 [K06626]
CCNE2 (122450896): G1/S-specific cyclin-E2 isoform X1 [K06626]
CCNA2 (122422114): cyclin-A2 [K06627]
CCNA1 (122447376): cyclin-A1 [K06627]
122432455: securin [K06635]
PTTG1 (122439607): securin isoform X1 [K06635]
122444763: securin [K06635]
BUB1B (122443380): mitotic checkpoint serine/threonine-protein kinase BUB1 beta [K06637; EC 2.7.11.1]
ATR (122445242): serine/threonine-protein kinase ATR isoform X1 [K06640; EC 2.7.11.1]
CHEK2 (122421545): serine/threonine-protein kinase Chk2 isoform X1 [K06641; EC 2.7.11.1]
MAD1L1 (122433378): mitotic spindle assembly checkpoint protein MAD1 isoform X1 [K06679]
NRP1 (122448312): neuropilin-1 isoform X1 [K06724]
122429593: BOLA class I histocompatibility antigen, alpha chain BL3-7-like isoform X1 [K06751]
122429603: BOLA class I histocompatibility antigen, alpha chain BL3-7-like [K06751]
122429624: BOLA class I histocompatibility antigen, alpha chain BL3-7-like isoform X1 [K06751]
122429686: BOLA class I histocompatibility antigen, alpha chain BL3-7-like isoform X1 [K06751]
122429691: LOW QUALITY PROTEIN: BOLA class I histocompatibility antigen, alpha chain BL3-7-like [K06751]
122440005: H-2 class I histocompatibility antigen, alpha chain-like [K06751]
122440883: uncharacterized protein LOC122440883 [K06751]
122429106: HLA class II histocompatibility antigen, DM alpha chain isoform X1 [K06752]
122429360: boLa class II histocompatibility antigen, DQB*0101 beta chain isoform X1 [K06752]
122429361: boLa class II histocompatibility antigen, DQB*0101 beta chain-like [K06752]
122429363: boLa class II histocompatibility antigen, DQB*0101 beta chain-like isoform X1 [K06752]
122429364: HLA class II histocompatibility antigen, DQ alpha 1 chain-like [K06752]
122429365: SLA class II histocompatibility antigen, DQ haplotype D alpha chain-like [K06752]
122429366: SLA class II histocompatibility antigen, DQ haplotype D alpha chain-like isoform X1 [K06752]
122429367: SLA class II histocompatibility antigen, DQ haplotype D alpha chain-like [K06752]
122429558: SLA class II histocompatibility antigen, DQ haplotype D alpha chain-like isoform X1 [K06752]
122429640: HLA class II histocompatibility antigen, DR alpha chain [K06752]
122429717: HLA class II histocompatibility antigen, DO beta chain isoform X1 [K06752]
122429718: boLa class II histocompatibility antigen, DQB*0101 beta chain-like [K06752]
122429860: DLA class II histocompatibility antigen, DR-1 beta chain-like isoform X1 [K06752]
122429902: HLA class II histocompatibility antigen, DM beta chain [K06752]
122429972: HLA class II histocompatibility antigen, DO alpha chain-like isoform X1 [K06752]
122429976: DLA class II histocompatibility antigen, DR-1 beta chain-like [K06752]
122429977: DLA class II histocompatibility antigen, DR-1 beta chain-like [K06752]
122429978: DLA class II histocompatibility antigen, DR-1 beta chain-like [K06752]
IKBKB (122432633): inhibitor of nuclear factor kappa-B kinase subunit beta isoform X1 [K07209; EC 2.7.11.10]
IKBKG (122434540): NF-kappa-B essential modulator isoform X1 [K07210]
SLC2A1 (122437114): solute carrier family 2, facilitated glucose transporter member 1 [K07299]
KRAS (122423876): GTPase KRas isoform X1 [K07827]
122446047: GTPase KRas [K07827]
NRAS (122435924): GTPase NRas [K07828]
122420276: GTP-binding nuclear protein Ran-like [K07936]
122420362: GTP-binding nuclear protein Ran [K07936]
122421626: GTP-binding nuclear protein Ran-like [K07936]
122422926: GTP-binding nuclear protein Ran-like [K07936]
122427659: GTP-binding nuclear protein Ran-like [K07936]
122428365: GTP-binding nuclear protein Ran [K07936]
122434219: GTP-binding nuclear protein Ran-like [K07936]
122443058: GTP-binding nuclear protein Ran-like [K07936]
122443973: GTP-binding nuclear protein Ran-like [K07936]
122444965: GTP-binding nuclear protein Ran-like [K07936]
122445341: GTP-binding nuclear protein Ran-like [K07936]
122451025: GTP-binding nuclear protein Ran [K07936]
122453127: GTP-binding nuclear protein Ran-like [K07936]
RAN (122454371): GTP-binding nuclear protein Ran [K07936]
122454532: GTP-binding nuclear protein Ran [K07936]
ADCY1 (122438514): adenylate cyclase type 1 [K08041; EC 4.6.1.1]
ADCY2 (122454210): adenylate cyclase type 2 isoform X1 [K08042; EC 4.6.1.1]
ADCY3 (122441999): adenylate cyclase type 3 [K08043; EC 4.6.1.1]
ADCY4 (122443147): adenylate cyclase type 4 [K08044; EC 4.6.1.1]
ADCY5 (122444643): adenylate cyclase type 5 [K08045; EC 4.6.1.1]
ADCY6 (122427399): adenylate cyclase type 6 isoform X1 [K08046; EC 4.6.1.1]
ADCY7 (122421548): adenylate cyclase type 7 [K08047; EC 4.6.1.1]
ADCY8 (122451315): adenylate cyclase type 8 isoform X1 [K08048; EC 4.6.1.1]
ADCY9 (122432769): adenylate cyclase type 9 isoform X1 [K08049; EC 4.6.1.1]
CANX (122440589): calnexin [K08054]
122443968: beta-2-microglobulin [K08055]
122443970: beta-2-microglobulin-like [K08055]
CALR (122440517): calreticulin [K08057]
122445490: calreticulin-like [K08057]
NFYB (122423580): nuclear transcription Y subunit beta [K08065]
TRRAP (122432763): transformation/transcription domain-associated protein isoform X1 [K08874]
CREB5 (122438446): cyclic AMP-responsive element-binding protein 5 isoform X1 [K09047]
CREB3L4 (122433265): cyclic AMP-responsive element-binding protein 3-like protein 4 isoform X1 [K09048]
CREB3L2 (122438693): cyclic AMP-responsive element-binding protein 3-like protein 2 [K09048]
CREB3L3 (122440234): cyclic AMP-responsive element-binding protein 3-like protein 3 isoform X1 [K09048]
CREB3L1 (122449620): cyclic AMP-responsive element-binding protein 3-like protein 1 [K09048]
CREB3 (122452823): cyclic AMP-responsive element-binding protein 3 isoform X1 [K09048]
ATF6B (122429308): cyclic AMP-dependent transcription factor ATF-6 beta isoform X1 [K09049]
TCF3 (122439946): transcription factor E2-alpha [K09063]
EGR1 (122439870): early growth response protein 1 [K09203]
RELB (122421252): transcription factor RelB [K09253]
MSX1 (122428353): homeobox protein MSX [K09341]
MSX2 (122454537): homeobox protein MSX [K09341]
E2F2 (122426579): transcription factor E2F2 [K09389]
SPI1 (122449472): transcription factor PU.1 [K09438]
CCND2 (122424006): G1/S-specific cyclin-D2 [K10151]
CCND3 (122429373): G1/S-specific cyclin-D3 isoform X1 [K10152]
122444227: uncharacterized protein LOC122444227 [K10784]
TERT (122454290): telomerase reverse transcriptase isoform X1 [K11126; EC 2.7.7.49]
JAK1 (122436869): tyrosine-protein kinase JAK1 [K11217; EC 2.7.10.2]
JAK3 (122440727): tyrosine-protein kinase JAK3 isoform X1 [K11218; EC 2.7.10.2]
122441616: signal transducer and activator of transcription 5A [K11223]
122441627: signal transducer and activator of transcription 5B isoform X1 [K11224]
KAT5 (122431071): histone acetyltransferase KAT5 isoform X1 [K11304; EC 2.3.1.48]
DLG1 (122444689): disks large homolog 1 isoform X1 [K12076]
122442597: anaphase-promoting complex subunit 13-like [K12456]
ANAPC13 (122445308): anaphase-promoting complex subunit 13 [K12456]
EGR2 (122446521): E3 SUMO-protein ligase EGR2 isoform X1 [K12496]
TGFB1 (122420314): transforming growth factor beta-1 proprotein [K13375]
TGFB2 (122452400): transforming growth factor beta-2 proprotein isoform X1 [K13376]
TGFB3 (122443885): transforming growth factor beta-3 proprotein [K13377]
XPO1 (122441809): exportin-1 [K14290]
VDAC2 (122446361): voltage-dependent anion-selective channel protein 2 [K15040]
VDAC3 (122432435): voltage-dependent anion-selective channel protein 3 isoform X1 [K15041]
RANBP3 (122440283): Ran-binding protein 3 [K15304]
VAC14 (122421756): protein VAC14 homolog [K15305]
RANBP1 (122454633): ran-specific GTPase-activating protein isoform X1 [K15306]
ZFP36 (122421618): tristetraprolin [K15308]
CRTC1 (122440767): CREB-regulated transcription coactivator 1 [K15309]
CRTC2 (122433317): CREB-regulated transcription coactivator 2 isoform X1 [K16333]
CRTC3 (122454849): CREB-regulated transcription coactivator 3 [K16334]
NFATC2 (122448615): nuclear factor of activated T-cells, cytoplasmic 2 isoform X1 [K17332]
NFATC3 (122420851): nuclear factor of activated T-cells, cytoplasmic 3 isoform X1 [K17333]
NFATC4 (122443145): nuclear factor of activated T-cells, cytoplasmic 4 [K17334]
E2F1 (122448331): transcription factor E2F1 [K17454]
CCNB2 (122443546): G2/mitotic-specific cyclin-B2 isoform X1 [K21770]
ETS2 (122445489): protein C-ets-2 [K21932]
SMAD3 (122443073): mothers against decapentaplegic homolog 3 [K23605]
ANAPC15 (122449551): anaphase-promoting complex subunit 15 isoform X1 [K25228]
ANAPC16 (122446428): anaphase-promoting complex subunit 16 [K25229]
